Glycolysis / Gluconeogenesis - Ruminiclostridium herbifermentans
KEGG pathway rher00010
Organism: Ruminiclostridium herbifermentans (Prokaryotes > Bacteria > Clostridia > Ruminiclostridium)
Derived from the reference map by orthology, which does not show that the pathway is active here.
Class: Metabolism > Carbohydrate metabolism

Glycolysis is the process of converting glucose into pyruvate and generating small amounts of ATP (energy) and NADH (reducing power). It is a central pathway that produces important precursor metabolites: six-carbon compounds of glucose-6P and fructose-6P and three-carbon compounds of glycerone-P, glyceraldehyde-3P, glycerate-3P, phosphoenolpyruvate, and pyruvate. Acetyl-CoA, another important precursor metabolite, is produced by oxidative decarboxylation of pyruvate. When the enzyme genes of this pathway are examined in completely sequenced genomes, the reaction steps of three-carbon compounds from glycerone-P to pyruvate form a conserved core module, which is found in almost all organisms and which sometimes contains operon structures in bacterial genomes. Gluconeogenesis is a synthesis pathway of glucose from noncarbohydrate precursors. It is essentially a reversal of glycolysis with minor variations of alternative paths.

Glycolysis (Embden-Meyerhof pathway), glucose => pyruvate (module M00001, complete in this genome):
Step 1: alpha-D-Glucose => alpha-D-Glucose 6-phosphate. ATP + alpha-D-Glucose <=> ADP + alpha-D-Glucose 6-phosphate (R01786, EC 2.7.1.1). Catalysed by hexokinase: EHE19_002330.
Step 2: alpha-D-Glucose 6-phosphate <=> D-Fructose 6-phosphate (R13199, EC 5.3.1.9). Catalysed by glucose-6-phosphate isomerase: EHE19_007425.
Step 3: D-Fructose 6-phosphate => D-Fructose 1,6-bisphosphate. ATP + D-Fructose 6-phosphate <=> ADP + D-Fructose 1,6-bisphosphate (R00756, EC 2.7.1.11). Catalysed by 6-phosphofructokinase 1: pfkA (EHE19_005915); ATP-dependent phosphofructokinase / diphosphate-dependent phosphofructokinase: EHE19_005510.
Step 4: D-Fructose 1,6-bisphosphate <=> Glycerone phosphate + D-Glyceraldehyde 3-phosphate (R01068, EC 4.1.2.13). Catalysed by fructose-bisphosphate aldolase, class II: fba (EHE19_005515).
Step 5: Glycerone phosphate <=> D-Glyceraldehyde 3-phosphate. D-Glyceraldehyde 3-phosphate <=> Glycerone phosphate (R01015, EC 5.3.1.1). Catalysed by triosephosphate isomerase (TIM): EHE19_005315.
Step 6: D-Glyceraldehyde 3-phosphate <=> 3-Phospho-D-glyceroyl phosphate. D-Glyceraldehyde 3-phosphate + Orthophosphate + NAD+ <=> 3-Phospho-D-glyceroyl phosphate + NADH + H+ (R01061, EC 1.2.1.12). Catalysed by glyceraldehyde 3-phosphate dehydrogenase (phosphorylating): gap (EHE19_005270).
Step 7: 3-Phospho-D-glyceroyl phosphate <=> 3-Phospho-D-glycerate. ATP + 3-Phospho-D-glycerate <=> ADP + 3-Phospho-D-glyceroyl phosphate (R01512, EC 2.7.2.3). Catalysed by phosphoglycerate kinase: pgk (EHE19_005310).
Step 8: 3-Phospho-D-glycerate <=> 2-Phospho-D-glycerate. 2-Phospho-D-glycerate <=> 3-Phospho-D-glycerate (R01518, EC 5.4.2.12). Catalysed by 2,3-bisphosphoglycerate-independent phosphoglycerate mutase: EHE19_001160, EHE19_005320; 2,3-bisphosphoglycerate-independent phosphoglycerate mutase: EHE19_007865.
Step 9: 2-Phospho-D-glycerate <=> Phosphoenolpyruvate. 2-Phospho-D-glycerate <=> Phosphoenolpyruvate + H2O (R00658, EC 4.2.1.11). Catalysed by enolase 1/2/3: eno (EHE19_005330).
Step 10: Phosphoenolpyruvate => Pyruvate. ATP + Pyruvate <=> ADP + Phosphoenolpyruvate (R00200, EC 2.7.1.40). Catalysed by pyruvate kinase: pyk (EHE19_006110).

Gluconeogenesis, oxaloacetate => fructose-6P (module M00003, partly present):
Step 1: Oxaloacetate => Phosphoenolpyruvate. GTP + Oxaloacetate <=> GDP + Phosphoenolpyruvate + CO2 (R00431, EC 4.1.1.32). Catalysed by phosphoenolpyruvate carboxykinase (GTP): EHE19_002065. Alternatively: ITP + Oxaloacetate <=> IDP + Phosphoenolpyruvate + CO2 (R00726, EC 4.1.1.32). Catalysed by phosphoenolpyruvate carboxykinase (GTP): EHE19_002065.
Step 2: Phosphoenolpyruvate <=> 2-Phospho-D-glycerate. Reaction R00658 (eno), as in step 9 of module M00001.
Step 3: 2-Phospho-D-glycerate <=> 3-Phospho-D-glycerate. Reaction R01518 (EHE19_001160, EHE19_005320, EHE19_007865), as in step 8 of module M00001.
Step 4: 3-Phospho-D-glycerate <=> 3-Phospho-D-glyceroyl phosphate. Reaction R01512 (pgk), as in step 7 of module M00001.
Step 5: 3-Phospho-D-glyceroyl phosphate <=> D-Glyceraldehyde 3-phosphate. Reaction R01061 (gap), as in step 6 of module M00001.
Step 6: D-Glyceraldehyde 3-phosphate <=> Glycerone phosphate. Reaction R01015 (EHE19_005315), as in step 5 of module M00001.
Step 7: Glycerone phosphate + D-Glyceraldehyde 3-phosphate <=> D-Fructose 1,6-bisphosphate. Reaction R01068 (fba), as in step 4 of module M00001.
Step 8: D-Fructose 1,6-bisphosphate => D-Fructose 6-phosphate. Reaction R00762. No gene is listed for this step.

Further reactions:
Pyruvate <=> Acetyl-CoA. 2 Reduced ferredoxin + Acetyl-CoA + CO2 + 2 H+ <=> 2 Oxidized ferredoxin + Pyruvate + CoA (R01196, EC 1.2.7.1, 1.2.7.11). Catalysed by pyruvate ferredoxin oxidoreductase alpha subunit: porA (EHE19_009680); pyruvate ferredoxin oxidoreductase beta subunit: EHE19_009685; pyruvate ferredoxin oxidoreductase delta subunit: EHE19_009675; pyruvate ferredoxin oxidoreductase gamma subunit: EHE19_009670; 2-oxoglutarate/2-oxoacid ferredoxin oxidoreductase subunit alpha: EHE19_011985; 2-oxoglutarate/2-oxoacid ferredoxin oxidoreductase subunit beta: EHE19_011980; pyruvate-ferredoxin/flavodoxin oxidoreductase: nifJ (EHE19_013790), nifJ (EHE19_013820).
alpha-D-Glucose <=> beta-D-Glucose (R01602, EC 5.1.3.3). Catalysed by aldose 1-epimerase: EHE19_007240.
beta-D-Glucose => beta-D-Glucose 6-phosphate. ATP + beta-D-Glucose <=> ADP + beta-D-Glucose 6-phosphate (R01600, EC 2.7.1.1). Catalysed by hexokinase: EHE19_002330.
alpha-D-Glucose 6-phosphate <=> beta-D-Glucose 6-phosphate (R02739, EC 5.3.1.9). Catalysed by glucose-6-phosphate isomerase: EHE19_007425.
alpha-D-Glucose 6-phosphate <=> beta-D-Fructose 6-phosphate (R02740, EC 5.3.1.9). Catalysed by glucose-6-phosphate isomerase: EHE19_007425.
D-Fructose 6-phosphate <=> D-Fructose 1,6-bisphosphate. Diphosphate + D-Fructose 6-phosphate <=> Orthophosphate + D-Fructose 1,6-bisphosphate (R00764, EC 2.7.1.90). Catalysed by ATP-dependent phosphofructokinase / diphosphate-dependent phosphofructokinase: EHE19_005510.
Pyruvate <=> Phosphoenolpyruvate. ATP + Pyruvate + Orthophosphate <=> AMP + Phosphoenolpyruvate + Diphosphate (R00206, EC 2.7.9.1). Catalysed by pyruvate, orthophosphate dikinase: EHE19_009230.
Acetate => Acetyl-CoA. ATP + Acetate + CoA <=> AMP + Diphosphate + Acetyl-CoA (R00235, EC 6.2.1.1). Catalysed by acetyl-CoA synthetase: EHE19_012330, EHE19_013140.
Acetaldehyde <=> Acetate. Acetaldehyde + NAD+ + H2O <=> Acetate + NADH + H+ (R00710, EC 1.2.1.3). Catalysed by aldehyde dehydrogenase (NAD+): EHE19_004380.
(S)-Lactate <=> Pyruvate. (S)-Lactate + NAD+ <=> Pyruvate + NADH + H+ (R00703, EC 1.1.1.27). Catalysed by L-lactate dehydrogenase: EHE19_000960.
Ethanol <=> Acetaldehyde. Ethanol + NADP+ <=> Acetaldehyde + NADPH + H+ (R00746, EC 1.1.1.2). Catalysed by alcohol dehydrogenase (NADP+): EHE19_007170.
Ethanol <=> Acetaldehyde. Ethanol + NAD+ <=> Acetaldehyde + NADH + H+ (R00754, EC 1.1.1.1). Catalysed by acetaldehyde dehydrogenase / alcohol dehydrogenase: adhE (EHE19_002445).
D-Glucose 1-phosphate <=> alpha-D-Glucose 6-phosphate (R00959, EC 5.4.2.2). Catalysed by phosphoglucomutase: EHE19_007055.

Compounds on the reference map, across all species:
Pyruvate; Acetyl-CoA; D-Glucose; Acetate; Oxaloacetate; Thiamin diphosphate; Phosphoenolpyruvate; Acetaldehyde; D-Fructose 6-phosphate; D-Glucose 1-phosphate; Glycerone phosphate; D-Glyceraldehyde 3-phosphate; (S)-Lactate; 3-Phospho-D-glycerate; beta-D-Glucose; 3-Phospho-D-glyceroyl phosphate; alpha-D-Glucose; D-Fructose 1,6-bisphosphate; Ethanol; 2-Phospho-D-glycerate; alpha-D-Glucose 6-phosphate; 2,3-Bisphospho-D-glycerate; beta-D-Glucose 6-phosphate; Salicin; 2-(alpha-Hydroxyethyl)thiamine diphosphate; Arbutin; Arbutin 6-phosphate; Salicin 6-phosphate; Enzyme N6-(lipoyl)lysine; Enzyme N6-(dihydrolipoyl)lysine; [Dihydrolipoyllysine-residue acetyltransferase] S-acetyldihydrolipoyllysine

Modules complete in this genome:
Glycolysis, core module involving three-carbon compounds (M00002)
Glycolysis (Embden-Meyerhof pathway), glucose => pyruvate (M00001)
Pyruvate oxidation, pyruvate => acetyl-CoA (M00307)

Related pathways:
Citrate cycle (TCA cycle); Pentose phosphate pathway; Starch and sucrose metabolism; Pyruvate metabolism; Propanoate metabolism; Carbon fixation by Calvin cycle
